L-threonine biosynthesis in Janthinobacterium svalbardense

Class: Amino-acid biosynthesis. Proteins placed by automatic annotation (unreviewed entries).

Sub-pathway: L-threonine from L-aspartate
Step 1 of 5: aspartate kinase (EC 2.7.2.4). Genes: CNX70_11590 (A0A290WVV0)
  L-aspartate + ATP = 4-phospho-L-aspartate + ADP [RHEA:23776]
Step 2 of 5: aspartate-semialdehyde dehydrogenase (EC 1.2.1.11). Genes: asd (CNX70_22370, A0A290X0D8)
  L-aspartate 4-semialdehyde + phosphate + NADP(+) = 4-phospho-L-aspartate + NADPH + H(+) [RHEA:24284]
Step 4 of 5: homoserine kinase (EC 2.7.1.39). Genes: thrB (CNX70_05200, A0A290WSP6)
  L-homoserine + ATP = O-phospho-L-homoserine + ADP + H(+) [RHEA:13985]

Not placed at a step:
Other members. Genes: CNX70_22155 (A0A290X0Z5)
